Organism: Escherichia coli O139:H28 str. E24377A. Proteins placed by automatic annotation (unreviewed entries).

Sub-pathway: 2-amino-4-hydroxy-6-hydroxymethyl-7,8-dihydropteridine diphosphate from 7,8-dihydroneopterin triphosphate
Step 3 of 4: dihydroneopterin aldolase (EC 4.1.2.25); 7,8-dihydroneopterin epimerase (EC 5.1.99.8). Genes: folB (EcE24377A_3521, A7ZRT9)
  7,8-dihydroneopterin = 6-hydroxymethyl-7,8-dihydropterin + glycolaldehyde [RHEA:10540]
  7,8-dihydroneopterin = 7,8-dihydromonapterin [RHEA:45328]

Sub-pathway: 7,8-dihydrofolate from 2-amino-4-hydroxy-6-hydroxymethyl-7,8-dihydropteridine diphosphate and 4-aminobenzoate
Step 1 of 2: dihydropteroate synthase (EC 2.5.1.15). Genes: folP2 (EcE24377A_B0005, A7ZH21), folP1 (EcE24377A_3662, A7ZS73)
  (7,8-dihydropterin-6-yl)methyl diphosphate + 4-aminobenzoate = 7,8-dihydropteroate + diphosphate [RHEA:19949]
Step 2 of 2: tetrahydrofolate synthase (EC 6.3.2.17); dihydrofolate synthase (EC 6.3.2.12). Genes: folC (EcE24377A_2609, A7ZPD0)
  (6S)-5,6,7,8-tetrahydrofolyl-(gamma-L-Glu)(n) + L-glutamate + ATP = (6S)-5,6,7,8-tetrahydrofolyl-(gamma-L-Glu)(n+1) + ADP + phosphate + H(+) [RHEA:10580]
  7,8-dihydropteroate + L-glutamate + ATP = 7,8-dihydrofolate + ADP + phosphate + H(+) [RHEA:23584]
  (6R)-5,10-methylenetetrahydrofolyl-(gamma-L-Glu)(n) + L-glutamate + ATP = (6R)-5,10-methylenetetrahydrofolyl-(gamma-L-Glu)(n+1) + ADP + phosphate + H(+) [RHEA:51912]
  10-formyltetrahydrofolyl-(gamma-L-Glu)(n) + L-glutamate + ATP = 10-formyltetrahydrofolyl-(gamma-L-Glu)(n+1) + ADP + phosphate + H(+) [RHEA:51904]

Sub-pathway: 5,6,7,8-tetrahydrofolate from 7,8-dihydrofolate
Step 1 of 1: dihydrofolate reductase (EC 1.5.1.3). Genes: folA (EcE24377A_0052, A7ZHE1)
  (6S)-5,6,7,8-tetrahydrofolate + NADP(+) = 7,8-dihydrofolate + NADPH + H(+) [RHEA:15009]

Not placed at a step:
Other members. Genes: folK (EcE24377A_0146, A7ZHN3)

Pathway: tetrahydrofolate biosynthesis (cofactor biosynthesis) in Escherichia coli O139:H28 str. E24377A.
